A KEGG organism pathway
Organism: Anaerobacillus isosaccharinicus (Prokaryotes > Bacteria > Bacilli > Anaerobacillus)
The steps and any description are KEGG's general ones. This genome's genes are matched to them by orthology.

[Reaction sequence 1]
1. Acetyl-CoA + Oxaloacetate <=> Citrate. Citrate + CoA <=> Acetyl-CoA + H2O + Oxaloacetate (R00351, EC 2.3.3.5). Catalysed by 2-methylcitrate synthase: citZ (AWH56_014300).
2. Citrate <=> cis-Aconitate. Citrate <=> cis-Aconitate + H2O (R01325, EC 4.2.1.3). Catalysed by aconitate hydratase A / 2-methylisocitrate dehydratase: acnA (AWH56_019015).
3. cis-Aconitate <=> Isocitrate. Isocitrate <=> cis-Aconitate + H2O (R01900, EC 4.2.1.3). Catalysed by aconitate hydratase A / 2-methylisocitrate dehydratase: acnA.
4. Isocitrate => Glyoxylate. Isocitrate <=> Succinate + Glyoxylate (R00479, EC 4.1.3.1). Catalysed by isocitrate/methylisocitrate lyase: aceA (AWH56_016355).
5. Acetyl-CoA + Glyoxylate <=> (S)-Malate. (S)-Malate + CoA <=> Acetyl-CoA + H2O + Glyoxylate (R00472, EC 2.3.3.9). Catalysed by malate synthase: AWH56_016165.
6. (S)-Malate <=> Oxaloacetate. (S)-Malate + NAD+ <=> Oxaloacetate + NADH + H+ (R00342, EC 1.1.1.37). Catalysed by malate dehydrogenase: mdh (AWH56_014310).

[Reaction sequence 2]
1. Propanoyl-CoA => (S)-Methylmalonyl-CoA. ATP + Propanoyl-CoA + HCO3- <=> ADP + Orthophosphate + (S)-Methylmalonyl-CoA (R01859, EC 6.4.1.3). Catalysed by propionyl-CoA carboxylase beta subunit: AWH56_015165.
2. (S)-Methylmalonyl-CoA => (R)-Methylmalonyl-CoA. (R)-Methylmalonyl-CoA <=> (S)-Methylmalonyl-CoA (R02765, EC 5.1.99.1). Catalysed by methylmalonyl-CoA/ethylmalonyl-CoA epimerase: mce (AWH56_020525), mce (AWH56_025865).
3. (R)-Methylmalonyl-CoA <=> Succinyl-CoA (R00833, EC 5.4.99.2). Catalysed by methylmalonyl-CoA mutase: AWH56_015170, scpA (AWH56_015175).

[Further reactions]
Acetyl-CoA => Acetoacetyl-CoA. 2 Acetyl-CoA <=> CoA + Acetoacetyl-CoA (R00238, EC 2.3.1.9). Catalysed by acetyl-CoA C-acetyltransferase: AWH56_006475, AWH56_019535.
Acetoacetyl-CoA => (R)-3-Hydroxybutanoyl-CoA. (R)-3-Hydroxybutanoyl-CoA + NADP+ <=> Acetoacetyl-CoA + NADPH + H+ (R01977, EC 1.1.1.36). Catalysed by acetoacetyl-CoA reductase: AWH56_019470.
(R)-3-Hydroxybutanoyl-CoA => Crotonoyl-CoA. (R)-3-Hydroxybutanoyl-CoA <=> Crotonoyl-CoA + H2O (R03027, EC 4.2.1.55). Catalysed by 3-hydroxybutyryl-CoA dehydratase: AWH56_019445.
(2S)-Ethylmalonyl-CoA <=> (2R)-Ethylmalonyl-CoA (R09979, EC 5.1.99.1). Catalysed by methylmalonyl-CoA/ethylmalonyl-CoA epimerase: mce.
2-Phosphoglycolate => Glycolate. 2-Phosphoglycolate + H2O <=> Glycolate + Orthophosphate (R01334, EC 3.1.3.18). Catalysed by phosphoglycolate phosphatase: AWH56_020090, AWH56_023495.
Glycolate + Oxygen <=> Glyoxylate + Hydrogen peroxide (R00475, EC 1.1.3.15). Catalysed by glycolate dehydrogenase FAD-linked subunit: glcD (AWH56_000600); glycolate dehydrogenase iron-sulfur subunit: AWH56_000595.
Glyoxylate + L-Glutamate => 2-Oxoglutarate + Glycine. Glycine + 2-Oxoglutarate <=> Glyoxylate + L-Glutamate (R00372, EC 2.6.1.44). Catalysed by alanine-glyoxylate transaminase / serine-glyoxylate transaminase / serine-pyruvate transaminase: AWH56_024605.
Glyoxylate => Glycine. L-Alanine + Glyoxylate <=> Pyruvate + Glycine (R00369, EC 2.6.1.44). Catalysed by alanine-glyoxylate transaminase / serine-glyoxylate transaminase / serine-pyruvate transaminase: AWH56_024605.
Glycine => L-Serine. 5,10-Methylenetetrahydrofolate + Glycine + H2O <=> Tetrahydrofolate + L-Serine (R00945, EC 2.1.2.1). Catalysed by glycine hydroxymethyltransferase: glyA (AWH56_006340).
L-Serine + Glyoxylate <=> Hydroxypyruvate + Glycine (R00588, EC 2.6.1.45). Catalysed by alanine-glyoxylate transaminase / serine-glyoxylate transaminase / serine-pyruvate transaminase: AWH56_024605.
Hydroxypyruvate => D-Glycerate. D-Glycerate + NAD+ <=> Hydroxypyruvate + NADH + H+ (R01388, EC 1.1.1.26, 1.1.1.29). Catalysed by glyoxylate reductase: AWH56_010945, AWH56_012400; glycerate dehydrogenase: AWH56_002810, AWH56_016095.
Glycine => Ammonia. Glycine + Tetrahydrofolate + NAD+ <=> 5,10-Methylenetetrahydrofolate + Ammonia + CO2 + NADH + H+ (R01221, EC 1.4.1.27). Catalysed by glycine cleavage system P protein (glycine dehydrogenase) subunit 1: gcvPA (AWH56_026225); glycine cleavage system P protein (glycine dehydrogenase) subunit 2: gcvPB (AWH56_026220); dihydrolipoyl dehydrogenase: lpdA (AWH56_016445), lpdA (AWH56_025975); glycine cleavage system T protein (aminomethyltransferase): gcvT (AWH56_026230); glycine cleavage system H protein: gcvH (AWH56_004085).
Formate <=> CO2. Formate + NAD+ <=> H+ + CO2 + NADH (R00519, EC 1.17.1.9). Catalysed by formate dehydrogenase major subunit: fdh (AWH56_009230); formate dehydrogenase iron-sulfur subunit: AWH56_002440, AWH56_009235, AWH56_013370; formate dehydrogenase subunit gamma: AWH56_013375.
Glycolate => Glyoxylate. Glycolate + Acceptor <=> Glyoxylate + Reduced acceptor (R00476, EC 1.1.99.14). Catalysed by glycolate dehydrogenase FAD-linked subunit: glcD; glycolate dehydrogenase iron-sulfur subunit: AWH56_000595.
Glycolate <=> Glyoxylate. Glycolate + NAD+ <=> Glyoxylate + NADH + H+ (R00717, EC 1.1.1.26, 1.1.1.29). Catalysed by glyoxylate reductase: AWH56_010945, AWH56_012400; glycerate dehydrogenase: AWH56_002810, AWH56_016095.
L-Glutamate => L-Glutamine. ATP + L-Glutamate + Ammonia <=> ADP + Orthophosphate + L-Glutamine (R00253, EC 6.3.1.2). Catalysed by glutamine synthetase: glnA (AWH56_017795).
D-Glycerate <=> 2-Hydroxy-3-oxopropanoate. D-Glycerate + NAD+ <=> 2-Hydroxy-3-oxopropanoate + NADH + H+ (R01745, EC 1.1.1.60). Catalysed by 2-hydroxy-3-oxopropionate reductase: garR (AWH56_022195).
D-Glycerate <=> 2-Hydroxy-3-oxopropanoate. D-Glycerate + NADP+ <=> 2-Hydroxy-3-oxopropanoate + NADPH + H+ (R01747, EC 1.1.1.60). Catalysed by 2-hydroxy-3-oxopropionate reductase: garR.
D-Glycerate => 2-Phospho-D-glycerate. D-Glycerate + ATP <=> 2-Phospho-D-glycerate + ADP (R08572, EC 2.7.1.165). Catalysed by glycerate 2-kinase: AWH56_002845, AWH56_012335, AWH56_016090, AWH56_024465.
Acetate => Acetyl-CoA. ATP + Acetate + CoA <=> AMP + Diphosphate + Acetyl-CoA (R00235, EC 6.2.1.1). Catalysed by acetyl-CoA synthetase: acsA (AWH56_014035), mbcS (AWH56_014095).
4-Hydroxy-2-oxoglutarate <=> Pyruvate + Glyoxylate (R00470, EC 4.1.3.42). Catalysed by 2-dehydro-3-deoxyphosphogluconate aldolase / (4S)-4-hydroxy-2-oxoglutarate aldolase: AWH56_012110, AWH56_013605.
N-Formylderivatives => Formate. L-Formylkynurenine + H2O <=> Formate + L-Kynurenine (R01959, EC 3.5.1.9). Catalysed by arylformamidase: AWH56_017895.

Name of this pathway: Glyoxylate and dicarboxylate metabolism - Anaerobacillus isosaccharinicus
KEGG pathway aia00630
Class: Metabolism > Carbohydrate metabolism

[Modules complete in this genome]
Glyoxylate cycle (M00012)
Glycine cleavage system (M00621)
